# Protein export - Mycoplasma feriruminatoris
KEGG pathway mfer03060
Organism: Mycoplasma feriruminatoris (Prokaryotes > Bacteria > Mycoplasmatota > Mycoplasma)
Genes are placed on KEGG's reference pathway by orthology. The organism may not use every step.
Class: Genetic Information Processing > Folding, sorting and degradation

## Genes
- secA (D500_00828): preprotein translocase, SecA subunit [K03070; EC 7.4.2.8]
- secG (D500_00754): preprotein translocase subunit SecG [K03075]
- secY (D500_00234): preprotein translocase subunit SecY [K03076]
- D500_00379: signal peptidase (SPase) II family protein [K03101; EC 3.4.23.36]
- ffh (D500_00547): signal recognition particle protein [K03106; EC 3.6.5.4]
- ftsY (D500_00479): fused signal recognition particle receptor [K03110]
- yidC (D500_00917): YidC/Oxa1 family membrane protein insertase [K03217]
- D500_00497: SecD/SecF fusion protein [K12257]
